Virion - Herpesvirus - Neomonachus schauinslandi (Hawaiian monk seal)
KEGG pathway nsu03266
Organism: Neomonachus schauinslandi (Hawaiian monk seal) (Eukaryotes > Animals > Mammals > Carnivora)
Projected from a reference pathway through KEGG orthologs, so not all of it need apply to this organism.
Class: Genetic Information Processing > Information processing in viruses

Genes:
- IDE (110589591): insulysin [K01408; EC 3.4.24.56]
- TNFRSF14 (110574613): tumor necrosis factor receptor superfamily member 14 isoform X1 [K05152]
- NECTIN1 (110586123): nectin-1 [K06081]
- ITGA5 (110577463): integrin alpha-5 [K06484]
- ITGB3 (110570379): integrin beta-3 [K06493]
- NECTIN2 (110572903): nectin-2 isoform X2 [K06531]
- IGF2R (110583166): cation-independent mannose-6-phosphate receptor [K06564]
- PILRA (110571898): paired immunoglobulin-like type 2 receptor [K15411]
